A KEGG organism pathway
Organism: Actinacidiphila reveromycinica (Prokaryotes > Bacteria > Actinomycetota > Actinacidiphila)
Genes are placed on KEGG's reference pathway by orthology. The organism may not use every step.

Reaction sequence 1:
Step 1: beta-D-Glucose 6-phosphate => D-Glucono-1,5-lactone 6-phosphate. beta-D-Glucose 6-phosphate + NADP+ <=> D-Glucono-1,5-lactone 6-phosphate + NADPH + H+ (R02736, EC 1.1.1.363, 1.1.1.49). Catalysed by glucose-6-phosphate 1-dehydrogenase: RVR_2031, RVR_9965. Alternatively: beta-D-Glucose 6-phosphate + NAD+ <=> D-Glucono-1,5-lactone 6-phosphate + NADH + H+ (R10907, EC 1.1.1.363). Catalysed by glucose-6-phosphate 1-dehydrogenase: RVR_2031, RVR_9965.
Step 2: D-Glucono-1,5-lactone 6-phosphate => 6-Phospho-D-gluconate. D-Glucono-1,5-lactone 6-phosphate + H2O <=> 6-Phospho-D-gluconate (R02035, EC 3.1.1.31). Catalysed by 6-phosphogluconolactonase: RVR_2033; 6-phosphogluconolactonase: RVR_8594, RVR_8702, RVR_8717, RVR_8721.
Step 3: 6-Phospho-D-gluconate => D-Ribulose 5-phosphate. 6-Phospho-D-gluconate + NADP+ <=> D-Ribulose 5-phosphate + CO2 + NADPH + H+ (R01528, EC 1.1.1.44). Catalysed by 6-phosphogluconate dehydrogenase: RVR_5024, RVR_9875. Alternatively: 6-Phospho-D-gluconate + NAD+ <=> D-Ribulose 5-phosphate + CO2 + NADH + H+ (R10221, EC 1.1.1.343). Catalysed by 6-phosphogluconate dehydrogenase: RVR_5024, RVR_9875.
Step 4: D-Ribulose 5-phosphate <=> D-Xylulose 5-phosphate (R01529, EC 5.1.3.1). Catalysed by ribulose-phosphate 3-epimerase: RVR_1060.
Step 5: From the product of step 3: D-Ribulose 5-phosphate <=> D-Ribose 5-phosphate. D-Ribose 5-phosphate <=> D-Ribulose 5-phosphate (R01056, EC 5.3.1.6). Catalysed by ribose 5-phosphate isomerase B: RVR_3180.
Step 6: D-Ribose 5-phosphate + D-Xylulose 5-phosphate <=> Sedoheptulose 7-phosphate + D-Glyceraldehyde 3-phosphate. Sedoheptulose 7-phosphate + D-Glyceraldehyde 3-phosphate <=> D-Ribose 5-phosphate + D-Xylulose 5-phosphate (R01641, EC 2.2.1.1). Catalysed by transketolase: RVR_2028, RVR_8158, RVR_8921.
Step 7: Sedoheptulose 7-phosphate + D-Glyceraldehyde 3-phosphate <=> D-Erythrose 4-phosphate + D-Fructose 6-phosphate (R08575, EC 2.2.1.2). Catalysed by transaldolase: RVR_2030.
Step 8: D-Erythrose 4-phosphate + D-Xylulose 5-phosphate <=> D-Fructose 6-phosphate + D-Glyceraldehyde 3-phosphate. D-Fructose 6-phosphate + D-Glyceraldehyde 3-phosphate <=> D-Erythrose 4-phosphate + D-Xylulose 5-phosphate (R01067, EC 2.2.1.1). Catalysed by transketolase: RVR_2028, RVR_8158, RVR_8921.
Step 9: D-Fructose 6-phosphate <=> alpha-D-Glucose 6-phosphate. alpha-D-Glucose 6-phosphate <=> D-Fructose 6-phosphate (R13199, EC 5.3.1.9). Catalysed by glucose-6-phosphate isomerase: RVR_2035.
Step 10: alpha-D-Glucose 6-phosphate <=> beta-D-Glucose 6-phosphate (R02739, EC 5.3.1.9). Catalysed by glucose-6-phosphate isomerase: RVR_2035.

Reaction sequence 2 (genes listed for only part of it):
Step 1: D-Ribulose 5-phosphate + Formaldehyde <=> D-arabino-Hex-3-ulose 6-phosphate. Reaction R05338. No gene is listed for this step.
Step 2: D-arabino-Hex-3-ulose 6-phosphate <=> D-Fructose 6-phosphate. Reaction R05339. No gene is listed for this step.
Step 3: D-Fructose 6-phosphate => D-Fructose 1,6-bisphosphate. ATP + D-Fructose 6-phosphate <=> ADP + D-Fructose 1,6-bisphosphate (R00756, EC 2.7.1.11). Catalysed by ATP-dependent phosphofructokinase / diphosphate-dependent phosphofructokinase: RVR_159, RVR_7248.
Step 4: D-Fructose 1,6-bisphosphate <=> D-Glyceraldehyde 3-phosphate. D-Fructose 1,6-bisphosphate <=> Glycerone phosphate + D-Glyceraldehyde 3-phosphate (R01068, EC 4.1.2.13). Catalysed by fructose-bisphosphate aldolase, class II: RVR_3287, RVR_5580.

Further reactions:
- 2-Dehydro-3-deoxy-6-phospho-D-gluconate <=> D-Glyceraldehyde 3-phosphate + Pyruvate (R05605, EC 4.1.2.14). Catalysed by 2-dehydro-3-deoxyphosphogluconate aldolase / (4S)-4-hydroxy-2-oxoglutarate aldolase: RVR_2741, RVR_8138.
- D-Ribose 5-phosphate <=> 5-Phospho-alpha-D-ribose 1-diphosphate. ATP + D-Ribose 5-phosphate <=> AMP + 5-Phospho-alpha-D-ribose 1-diphosphate (R01049, EC 2.7.6.1). Catalysed by ribose-phosphate pyrophosphokinase: RVR_3702.
- 2-Dehydro-3-deoxy-D-gluconate => 2-Dehydro-3-deoxy-6-phospho-D-gluconate. ATP + 2-Dehydro-3-deoxy-D-gluconate <=> ADP + 2-Dehydro-3-deoxy-6-phospho-D-gluconate (R01541, EC 2.7.1.45). Catalysed by 2-dehydro-3-deoxygluconokinase: RVR_6524.
- D-Xylulose 5-phosphate => D-Glyceraldehyde 3-phosphate. D-Xylulose 5-phosphate + Orthophosphate <=> Acetyl phosphate + D-Glyceraldehyde 3-phosphate + H2O (R01621, EC 4.1.2.9). Catalysed by xylulose-5-phosphate/fructose-6-phosphate phosphoketolase: RVR_1515.
- D-Fructose 6-phosphate <=> D-Fructose 1,6-bisphosphate. Diphosphate + D-Fructose 6-phosphate <=> Orthophosphate + D-Fructose 1,6-bisphosphate (R00764, EC 2.7.1.90). Catalysed by ATP-dependent phosphofructokinase / diphosphate-dependent phosphofructokinase: RVR_159, RVR_7248.
- D-Fructose 1,6-bisphosphate => D-Fructose 6-phosphate. D-Fructose 1,6-bisphosphate + H2O <=> D-Fructose 6-phosphate + Orthophosphate (R00762, EC 3.1.3.11). Catalysed by fructose-1,6-bisphosphatase II: RVR_6587.
- alpha-D-Glucose 6-phosphate <=> beta-D-Fructose 6-phosphate (R02740, EC 5.3.1.9). Catalysed by glucose-6-phosphate isomerase: RVR_2035.
- D-Gluconic acid => 6-Phospho-D-gluconate. ATP + D-Gluconic acid <=> ADP + 6-Phospho-D-gluconate (R01737, EC 2.7.1.12). Catalysed by gluconokinase: RVR_1755.
- D-Ribose <=> D-Ribose 5-phosphate. ATP + D-Ribose <=> ADP + D-Ribose 5-phosphate (R01051, EC 2.7.1.15). Catalysed by ribokinase: RVR_684.
- alpha-D-Ribose 1-phosphate <=> D-Ribose 5-phosphate (R01057, EC 5.4.2.2). Catalysed by phosphoglucomutase: RVR_921.
- 2-Deoxy-D-ribose 5-phosphate <=> D-Glyceraldehyde 3-phosphate. 2-Deoxy-D-ribose 5-phosphate <=> D-Glyceraldehyde 3-phosphate + Acetaldehyde (R01066, EC 4.1.2.4). Catalysed by deoxyribose-phosphate aldolase: RVR_6446.
- Deoxyribose <=> 2-Deoxy-D-ribose 5-phosphate. 2-Deoxy-D-ribose 5-phosphate + ADP <=> Deoxyribose + ATP (R02750, EC 2.7.1.15). Catalysed by ribokinase: RVR_684.

Compounds on the reference map, across all species:
Pyruvate; D-Glucose; D-Fructose 6-phosphate; D-Ribose 5-phosphate; D-Glyceraldehyde 3-phosphate; 5-Phospho-alpha-D-ribose 1-diphosphate; D-Ribose; 3-Phospho-D-glycerate; D-Glucono-1,5-lactone; D-Ribulose 5-phosphate; 2-Dehydro-3-deoxy-D-gluconate; beta-D-Glucose; D-Xylulose 5-phosphate; D-Gluconic acid; D-Glycerate; D-Erythrose 4-phosphate; 6-Phospho-D-gluconate; D-Fructose 1,6-bisphosphate; D-Glyceraldehyde; alpha-D-Ribose 1-phosphate; 2-Phospho-D-glycerate; alpha-D-Glucose 6-phosphate; 2-Deoxy-D-ribose 1-phosphate; 2-Deoxy-D-ribose 5-phosphate; D-Ribose 1,5-bisphosphate; beta-D-Glucose 6-phosphate; D-Ribulose 1,5-bisphosphate; 6-Phospho-2-dehydro-D-gluconate; D-Glucono-1,5-lactone 6-phosphate; Deoxyribose; Sedoheptulose; 2-Amino-2-deoxy-D-gluconate; 2-Dehydro-3-deoxy-6-phospho-D-gluconate; Sedoheptulose 7-phosphate; D-arabino-Hex-3-ulose 6-phosphate; 2-Keto-D-gluconic acid; D-Glucosaminate-6-phosphate

This pathway is Pentose phosphate pathway - Actinacidiphila reveromycinica.
KEGG pathway arev00030
Class: Metabolism > Carbohydrate metabolism

The pentose phosphate pathway is a process of glucose turnover that produces NADPH as reducing equivalents and pentoses as essential parts of nucleotides. There are two different phases in the pathway. One is irreversible oxidative phase in which glucose-6P is converted to ribulose-5P by oxidative decarboxylation, and NADPH is generated. The other is reversible non-oxidative phase in which phosphorylated sugars are interconverted to generate xylulose-5P, ribulose-5P, and ribose-5P. Phosphoribosyl pyrophosphate (PRPP) formed from ribose-5P is an activated compound used in the biosynthesis of histidine and purine/pyrimidine nucleotides. This pathway map also shows the Entner-Doudoroff pathway where 6-P-gluconate is dehydrated and then cleaved into pyruvate and glyceraldehyde-3P.

Modules complete in this genome:
- Pentose phosphate pathway (Pentose phosphate cycle) (M00004)
- PRPP biosynthesis, ribose-5P => PRPP (M00005)
- Pentose phosphate pathway, oxidative phase, glucose-6P => ribulose-5P (M00006)
- Pentose phosphate pathway, non-oxidative phase, fructose-6P => ribose-5P (M00007)

Related pathways:
- Glycolysis / Gluconeogenesis; Pentose and glucuronate interconversions; Galactose metabolism; Purine metabolism; Pyrimidine metabolism; Histidine metabolism; Glyoxylate and dicarboxylate metabolism; Vitamin B6 metabolism
